L-glutamate biosynthesis via GLT pathway in Hermanssonia centrifuga

Class: Amino-acid biosynthesis. Proteins placed by automatic annotation (unreviewed entries).

Sub-pathway: L-glutamate from 2-oxoglutarate and L-glutamine (NAD(+) route)
Step 1 of 1: glutamate synthase (NADH) (EC 1.4.1.14). Genes: PHLCEN_2v4491 (A0A2R6PNA2), EW026_g3099 (A0A4S4KQU3)
  2 L-glutamate + NAD(+) = L-glutamine + 2-oxoglutarate + NADH + H(+) [RHEA:13753]
